Organism: Photorhabdus aegyptia. Proteins placed by automatic annotation (unreviewed entries).

Sub-pathway: spermidine from putrescine
Step 1 of 1: spermidine synthase (EC 2.5.1.16). Genes: speE (BA1DRAFT_04034, A0A022PEX1)
  S-adenosyl 3-(methylsulfanyl)propylamine + putrescine = S-methyl-5'-thioadenosine + spermidine + H(+) [RHEA:12721]

Pathway: spermidine biosynthesis (amine and polyamine biosynthesis) in Photorhabdus aegyptia.
